Protoporphyrin-IX biosynthesis in Syntrophus gentianae

Class: Porphyrin-containing compound metabolism. Proteins placed by automatic annotation (unreviewed entries).

Sub-pathway: 5-aminolevulinate from L-glutamyl-tRNA(Glu)
Step 1 of 2: glutamyl-tRNA reductase (EC 1.2.1.70). Genes: hemA (SAMN04489760_13623, A0A1H8AKQ8)
  (S)-4-amino-5-oxopentanoate + tRNA(Glu) + NADP(+) = L-glutamyl-tRNA(Glu) + NADPH + H(+) [RHEA:12344]
Step 2 of 2: glutamate-1-semialdehyde 2,1-aminomutase (EC 5.4.3.8). Genes: hemL (SAMN04489760_12030, A0A1H7Z6Q1)
  (S)-4-amino-5-oxopentanoate = 5-aminolevulinate [RHEA:14265]

Sub-pathway: coproporphyrinogen-III from 5-aminolevulinate
Step 1 of 4: porphobilinogen synthase (EC 4.2.1.24). Genes: SAMN04489760_13611 (A0A1H8AHB9)
  2 5-aminolevulinate = porphobilinogen + 2 H2O + H(+) [RHEA:24064]
Step 2 of 4: hydroxymethylbilane synthase (EC 2.5.1.61). Genes: hemC (SAMN04489760_13622, A0A1H8AIG5)
  4 porphobilinogen + H2O = hydroxymethylbilane + 4 NH4(+) [RHEA:13185]
